# Lysine biosynthesis - Pseudomonas viridiflava
KEGG pathway pvd00300
Organism: Pseudomonas viridiflava (Prokaryotes > Bacteria > other Gammaproteobacteria > Pseudomonas)
Derived from the reference map by orthology, which does not show that the pathway is active here.
Only part of this genome's gene assignments is listed here.
Class: Metabolism > Amino acid metabolism

[Lysine biosynthesis, succinyl-DAP pathway, aspartate => lysine (module M00016, complete in this genome)]
1. L-Aspartate => 4-Phospho-L-aspartate. ATP + L-Aspartate <=> ADP + 4-Phospho-L-aspartate (R00480, EC 2.7.2.4). Catalysed by aspartate kinase: lysC (CFBP1590__1702).
2. 4-Phospho-L-aspartate => L-Aspartate 4-semialdehyde. L-Aspartate 4-semialdehyde + Orthophosphate + NADP+ <=> 4-Phospho-L-aspartate + NADPH + H+ (R02291, EC 1.2.1.11). Catalysed by aspartate-semialdehyde dehydrogenase: asd (CFBP1590__2034).
3. L-Aspartate 4-semialdehyde => (2S,4S)-4-Hydroxy-2,3,4,5-tetrahydrodipicolinate. L-Aspartate 4-semialdehyde + Pyruvate <=> (2S,4S)-4-Hydroxy-2,3,4,5-tetrahydrodipicolinate + H2O (R10147, EC 4.3.3.7). Catalysed by 4-hydroxy-tetrahydrodipicolinate synthase: CFBP1590__2409, dapA (CFBP1590__3953).
4. (2S,4S)-4-Hydroxy-2,3,4,5-tetrahydrodipicolinate => 2,3,4,5-Tetrahydrodipicolinate. 2,3,4,5-Tetrahydrodipicolinate + NAD+ + H2O <=> (2S,4S)-4-Hydroxy-2,3,4,5-tetrahydrodipicolinate + NADH + H+ (R04198, EC 1.17.1.8). Catalysed by 4-hydroxy-tetrahydrodipicolinate reductase: dapB (CFBP1590__4510). Alternatively: 2,3,4,5-Tetrahydrodipicolinate + NADP+ + H2O <=> (2S,4S)-4-Hydroxy-2,3,4,5-tetrahydrodipicolinate + NADPH + H+ (R04199, EC 1.17.1.8). Catalysed by 4-hydroxy-tetrahydrodipicolinate reductase: dapB.
5. 2,3,4,5-Tetrahydrodipicolinate => N-Succinyl-2-L-amino-6-oxoheptanedioate. Succinyl-CoA + 2,3,4,5-Tetrahydrodipicolinate + H2O <=> CoA + N-Succinyl-2-L-amino-6-oxoheptanedioate (R04365, EC 2.3.1.117). Catalysed by 2,3,4,5-tetrahydropyridine-2,6-dicarboxylate N-succinyltransferase: dapD (CFBP1590__4052).
6. N-Succinyl-2-L-amino-6-oxoheptanedioate <=> N-Succinyl-LL-2,6-diaminoheptanedioate. N-Succinyl-LL-2,6-diaminoheptanedioate + 2-Oxoglutarate <=> N-Succinyl-2-L-amino-6-oxoheptanedioate + L-Glutamate (R04475, EC 2.6.1.17). Catalysed by acetylornithine/N-succinyldiaminopimelate aminotransferase: argD2 (CFBP1590__2452); N-succinyldiaminopimelate aminotransferase: CFBP1590__4049.
7. N-Succinyl-LL-2,6-diaminoheptanedioate => LL-2,6-Diaminoheptanedioate. N-Succinyl-LL-2,6-diaminoheptanedioate + H2O <=> Succinate + LL-2,6-Diaminoheptanedioate (R02734, EC 3.5.1.18). Catalysed by succinyl-diaminopimelate desuccinylase: dapE (CFBP1590__4057).
8. LL-2,6-Diaminoheptanedioate <=> meso-2,6-Diaminoheptanedioate (R02735, EC 5.1.1.7). Catalysed by diaminopimelate epimerase: dapF (CFBP1590_0251).
9. meso-2,6-Diaminoheptanedioate => L-Lysine. meso-2,6-Diaminoheptanedioate <=> L-Lysine + CO2 (R00451, EC 4.1.1.20). Catalysed by diaminopimelate decarboxylase: lysA (CFBP1590_0252), CFBP1590__2715.

[Further reactions]
- meso-2,6-Diaminoheptanedioate => UDP-N-acetylmuramoyl-L-alanyl-gamma-D-glutamyl-meso-2,6-diaminopimelate. ATP + UDP-N-acetylmuramoyl-L-alanyl-D-glutamate + meso-2,6-Diaminoheptanedioate <=> ADP + Orthophosphate + UDP-N-acetylmuramoyl-L-alanyl-gamma-D-glutamyl-meso-2,6-diaminopimelate (R02788, EC 6.3.2.13). Catalysed by UDP-N-acetylmuramoyl-L-alanyl-D-glutamate--2,6-diaminopimelate ligase: murE (CFBP1590__1168).
- UDP-N-acetylmuramoyl-L-alanyl-gamma-D-glutamyl-meso-2,6-diaminopimelate => UDP-N-acetylmuramoyl-L-alanyl-D-glutamyl-6-carboxy-L-lysyl-D-alanyl-D-alanine. ATP + UDP-N-acetylmuramoyl-L-alanyl-gamma-D-glutamyl-meso-2,6-diaminopimelate + D-Alanyl-D-alanine <=> ADP + Orthophosphate + UDP-N-acetylmuramoyl-L-alanyl-D-glutamyl-6-carboxy-L-lysyl-D-alanyl-D-alanine (R04617, EC 6.3.2.10). Catalysed by UDP-N-acetylmuramoyl-tripeptide--D-alanyl-D-alanine ligase: murF (CFBP1590__1169).
- L-Homoserine <=> L-Aspartate 4-semialdehyde. L-Homoserine + NAD+ <=> L-Aspartate 4-semialdehyde + NADH + H+ (R01773, EC 1.1.1.3). Catalysed by homoserine dehydrogenase: hom (CFBP1590__4104).
- L-Homoserine <=> L-Aspartate 4-semialdehyde. L-Homoserine + NADP+ <=> L-Aspartate 4-semialdehyde + NADPH + H+ (R01775, EC 1.1.1.3). Catalysed by homoserine dehydrogenase: hom.

[Modules complete in this genome]
- Lysine biosynthesis, succinyl-DAP pathway, aspartate => lysine (M00016)
